Organism: Geomonas silvestris. Proteins placed by automatic annotation (unreviewed entries).

Sub-pathway: D-glycero-alpha-D-manno-heptose 7-phosphate and D-glycero-beta-D-manno-heptose 7-phosphate from sedoheptulose 7-phosphate
Step 1 of 1: D-sedoheptulose-7-phosphate isomerase (EC 5.3.1.28). Genes: gmhA (GMST_27480, A0A6V8ML08)
  2 D-sedoheptulose 7-phosphate = D-glycero-alpha-D-manno-heptose 7-phosphate + D-glycero-beta-D-manno-heptose 7-phosphate [RHEA:27489]

Pathway: D-glycero-D-manno-heptose 7-phosphate biosynthesis (carbohydrate biosynthesis) in Geomonas silvestris.
